# Coenzyme metabolism > iron-sulfur cluster assembly machinery > mitochondrial ISC system > transfer phase > scaffold protein (NFU4/5)

Organism: Erigeron canadensis
Source: MapMan bin assignment (PLAZA 5.0)

Genes assigned to this bin (1):
- ECA238G0678

Identifier: 7.11.2.2.2
Parent bin: Coenzyme metabolism > iron-sulfur cluster assembly machinery > mitochondrial ISC system > transfer phase
